A KEGG organism pathway
Organism: Photobacterium ganghwense (Prokaryotes > Bacteria > other Gammaproteobacteria > Photobacterium)
Derived from the reference map by orthology, which does not show that the pathway is active here.
Only part of this genome's gene assignments is listed here.

Genes
- FH974_13430: beta-N-acetylhexosaminidase [K12373; EC 3.2.1.52]
- FH974_16640: family 20 glycosylhydrolase [K12373; EC 3.2.1.52]
- FH974_23095: carbohydate-binding domain-containing protein [K12373; EC 3.2.1.52]

The pathway described above: Lysosome - Photobacterium ganghwense
KEGG pathway pgh04142
Class: Cellular Processes > Transport and catabolism

Lysosomes are membrane-delimited organelles in animal cells serving as the cell's main digestive compartment to which all sorts of macromolecules are delivered for degradation. They contain more than 40 hydrolases in an acidic environment (pH of about 5). After synthesis in the ER, lysosomal enzymes are decorated with mannose-6-phosphate residues, which are recognized by mannose-6-phosphate receptors in the trans-Golgi network. They are packaged into clathrin-coated vesicles and are transported to late endosomes. Substances for digestion are acquired by the lysosomes via a series of processes including endocytosis, phagocytosis, and autophagy.
